Cysteine Metabolism in Desulfuribacillus stibiiarsenatis MLFW 2
Subsystem of EMBL GEMs Desulfuribacillus stibiiarsenatis MLFW 2, a genome-scale metabolic model of Desulfuribacillus stibiiarsenatis MLFW 2. It holds 13 reactions and 15 genes.
The model file names no subsystems; reactions are grouped by the subsystem or pathway that their identifiers have in BiGG, VMH, KEGG or MetaCyc, so a group may be only a fragment of its pathway.

- Cys-Gly + H2O => L-Cysteine + Glycine in the cytosol. Alanyl aminopeptidase (cys-gly) (EC 3.4.13.18), encoded by WP_069700808.1 or WP_069701771.1.
- O-Acetyl-L-serine + Reduced thioredoxin + Thiosulfate <=> Acetate + L-Cysteine + H+ + Sulfite + Oxidized thioredoxin in the cytosol. Cysteine synthase  Thiosulfate (EC 2.5.1.47, 2.5.1.49, 4.2.99.8), encoded by WP_069703354.1.
- L-Cysteine + H2O => Hydrogen sulfide + Ammonium + Pyruvate in the cytosol. Cysteine Desulfhydrase (EC 4.4.1.8), encoded by WP_083248444.1.
- O-Acetyl-L-serine + Hydrogen sulfide => Acetate + L-Cysteine + H+ in the cytosol. Cysteine synthase (EC 2.5.1.65), encoded by WP_069703083.1 or WP_069703256.1 or WP_069703354.1.
- L-Cysteine => L-Alanine + Sulfur in the cytosol. Cysteine desulfurase, encoded by WP_069700808.1.
- 2-Oxoglutarate + L-Cysteine <=> L-Glutamate + Mercaptopyruvate in the cytosol. Cysteine transaminase (EC 2.6.1.3), encoded by WP_069702840.1.
- O-Acetyl-L-serine + Hydrogen sulfide => Acetate + L-Cysteine in the cytosol. Cysteine synthase (EC 2.5.1.47, 2.5.1.65), encoded by WP_069703354.1.
- ATP + GTP + H2O + Sulfate => Adenosine 5'-phosphosulfate + GDP + Phosphate + Diphosphate in the cytosol. Sulfate adenyltransferase (EC 2.7.7.4), encoded by WP_069701302.1.
- Adenosine 5'-phosphosulfate + ATP => ADP + H+ + 3'-Phosphoadenylyl sulfate in the cytosol. Adenylyl-sulfate kinase (EC 2.7.1.25), encoded by WP_069701002.1.
- 3'-Phosphoadenylyl sulfate + Reduced thioredoxin => 2 H+ + Adenosine 3',5'-bisphosphate + Sulfite + Oxidized thioredoxin in the cytosol. Phosphoadenylyl-sulfate reductase (thioredoxin) (EC 1.8.4.8), encoded by WP_069701211.1 or WP_069703085.1.
- H2O + Adenosine 3',5'-bisphosphate => AMP + Phosphate in the cytosol. 3',5'-bisphosphate nucleotidase (EC 3.1.3.7), encoded by WP_069702917.1.
- Acetyl-CoA + L-Serine <=> O-Acetyl-L-serine + CoA in the cytosol. Serine O-acetyltransferase (EC 2.3.1.30), encoded by WP_069701284.1 or WP_069702342.1.
- O-Acetyl-L-serine + Thiosulfate => Acetate + S-Sulfo-L-cysteine in the cytosol. O-acetyl-L-serine sulfhydrylase (EC 2.5.1.47), encoded by WP_069702042.1 or WP_069703354.1.

Genes: WP_069701002.1, WP_069703354.1, WP_069700808.1, WP_069701771.1, WP_069702917.1, WP_083248444.1, WP_069703083.1, WP_069703256.1, WP_069702840.1, WP_069701211.1, WP_069703085.1, WP_069701302.1, WP_069701284.1, WP_069702342.1, WP_069702042.1